A KEGG organism pathway
Organism: Manihot esculenta (cassava) (Eukaryotes > Plants > Eudicots > Spurge family)
Projected from a reference pathway through KEGG orthologs, so not all of it need apply to this organism.

Interactions and regulation (reference wiring, genes placed by orthology):
* 110617234 [NCBP1] binds 110630464 [NCBP2] and 110604816 [UPF1].
* 110600052 [NUDT21]/110610374 [NUDT21] binds 110629596 [CPSF6_7]/110611227 [CPSF6_7].
* 110605501 [CLP1] binds 110621360 [PCF11]/110605686 [PCF11].
* The complex of 110611362 [FIP1L1] + 110624826 [CPSF3] + 110600371 [CPSF2] + 110617284 [CPSF1] + 110619264 [CPSF4]/110599674 [CPSF4] binds the complex of 110613676 [PFS2]/110626340 [PFS2] + 110604142 [WDR82]/110604537 [WDR82] + 110600799 [PPP1C] group (110600799 [PPP1C], 110624486 [PPP1C], 110622242 [PPP1C], 110620417 [PPP1C], 110620842 [PPP1C], 110619397 [PPP1C], 110609324 [PPP1C], 110620019 [PPP1C], 110621962 [PPP1C], 110604709 [PPP1C], 110622891 [PPP1C], 110618777 [PPP1C]) + 110600061 [SSU72]/110617650 [SSU72].
* 110622332 [SYMPK]/110606635 [SYMPK] binds the complex of 110599595 [CSTF1] + 110608484 [CSTF2] + 110599745 [CSTF3].
* 110610949 [MSI] group (110610949 [MSI], 110623363 [MSI], 110629921 [MSI], 110623456 [MSI], 110629892 [MSI], 110602248 [MSI], 110608293 [MSI], 110628080 [MSI], 110621109 [MSI], 110607075 [MSI], 110601325 [MSI]) binds 110621211 [PABPC] group (110621211 [PABPC], 110628146 [PABPC], 110619158 [PABPC], 110629828 [PABPC], 110613098 [PABPC], 110624205 [PABPC], 110626390 [PABPC], 110625047 [PABPC], 110609284 [PABPC]).
* 110620352 [ETF1]/110613454 [ETF1]/110625931 [ETF1] binds the complex of 110604816 [UPF1] + 110618587 [UPF2] + 110619245 [UPF3]/110624935 [UPF3].
* The complex of 110604816 [UPF1] + 110618587 [UPF2] + 110619245 [UPF3]/110624935 [UPF3] binds 110599846 [ERF3]/110617494 [ERF3].
* 110599846 [ERF3]/110617494 [ERF3] binds 110621211 [PABPC] group.
* 110601200 [SMG1] binds 110601864 [PPP2C] group (110601864 [PPP2C], 110615806 [PPP2C], 110631242 [PPP2C], 110609072 [PPP2C], 110620031 [PPP2C], 110622849 [PPP2C], 110611412 [PPP2C], 110624490 [PPP2R1], 110599796 [PPP2R1], 110618206 [PPP2R1], 110614578 [PPP2R1], 110613555 [PPP2R2], 110626413 [PPP2R2], 110611712 [PPP2R3], 110602210 [PPP2R3], 110629553 [PPP2R3], 110611345 [PPP2R3], 110622700 [PPP2R3], 110621654 [PPP2R3], 110625510 [PPP2R5], 110629018 [PPP2R5], 110630356 [PPP2R5], 110603800 [PPP2R5], 110603815 [PPP2R5], 110604558 [PPP2R5], 110623170 [PPP2R5], 110621794 [PPP2R5], 110628215 [PPP2R5], 110628240 [PPP2R5], 110612378 [PPP2R5], 110628113 [PPP2R5]) and 110629567 [SMG7]/110609789 [SMG7].
* 110601200 [SMG1] activates 110604816 [UPF1] by phosphorylation and binding.
* 110629567 [SMG7]/110609789 [SMG7] binds 110604816 [UPF1].
* 110611818 [HBS1] binds 110621351 [PELO]/122721271 [PELO]/122721556 [PELO].

Genes:
* 110617234: nuclear cap-binding protein subunit 1 [K12882]
* 110630464: nuclear cap-binding protein subunit 2 isoform X1 [K12883]
* 110619245: regulator of nonsense transcripts UPF3 isoform X1 [K14328]
* 110624935: regulator of nonsense transcripts UPF3 isoform X1 [K14328]
* 110617994: RNA-binding protein Y14 [K12876]
* 110600456: RNA-binding protein Y14 [K12876]
* 110615984: protein mago nashi homolog [K12877]
* 110613917: eukaryotic initiation factor 4A-3 [K13025; EC 5.6.2.7]
* 110626770: eukaryotic initiation factor 4A-3 [K13025; EC 5.6.2.7]
* 110614904: histone deacetylase complex subunit SAP18 [K14324]
* 110618573: histone deacetylase complex subunit SAP18 isoform X1 [K14324]
* 110625029: pinin [K13114]
* 110629388: apoptotic chromatin condensation inducer in the nucleus [K12875]
* 110630280: apoptotic chromatin condensation inducer in the nucleus [K12875]
* 110619087: serine/arginine-rich splicing factor SR45 [K14325]
* 110602038: RNA-binding protein CP29B, chloroplastic [K14325]
* 110600064: serine/arginine-rich splicing factor SR45 isoform X1 [K14325]
* 110617766: serine/arginine-rich splicing factor SR45 isoform X1 [K14325]
* 110599827: THO complex subunit 4D isoform X1 [K12881]
* 110613754: THO complex subunit 4A [K12881]
* 110618864: THO complex subunit 4B isoform X1 [K12881]
* 110626418: THO complex subunit 4A [K12881]
* 110609130: THO complex subunit 4D isoform X1 [K12881]
* 110607726: DEAD-box ATP-dependent RNA helicase 38 [K18655; EC 5.6.2.7]
* 110621117: DEAD-box ATP-dependent RNA helicase 38 [K18655; EC 5.6.2.7]
* 110629785: protein GLE1 [K18723]
* 110625452: DEAD-box ATP-dependent RNA helicase 15 isoform X1 [K12812; EC 5.6.2.7]
* 110611373: DEAD-box ATP-dependent RNA helicase 15 [K12812; EC 5.6.2.7]
* 110603963: DEAD-box ATP-dependent RNA helicase 15 [K12812; EC 5.6.2.7]
* 110624403: partner of Y14 and mago [K14294]
* 110619680: partner of Y14 and mago isoform X1 [K14294]
* 110620314: serine/arginine repetitive matrix protein 1 isoform X1 [K13171]
* 110620874: mRNA-capping enzyme isoform X1 [K13917; EC 2.7.7.50, 3.6.1.74]
* 110622631: mRNA-capping enzyme isoform X1 [K13917; EC 2.7.7.50, 3.6.1.74]
* 110599719: mRNA cap guanine-N7 methyltransferase 1 [K00565; EC 2.1.1.56]
* 110624004: mRNA cap guanine-N7 methyltransferase 2 isoform X1 [K00565; EC 2.1.1.56]
* 110606479: transcription initiation factor TFIID subunit 15b [K13098]
* 110609201: transcription initiation factor TFIID subunit 15b isoform X1 [K13098]
* 110607751: polyadenylate-binding protein 2 isoform X1 [K14396]
* 110630669: polyadenylate-binding protein 1 isoform X1 [K14396]
* 110618149: polyadenylate-binding protein 1 isoform X1 [K14396]
* 110618872: polyadenylate-binding protein 2 isoform X1 [K14396]
* 110628145: polyadenylate-binding protein 2 [K14396]
* 110630177: polyadenylate-binding protein 3 [K14396]
* 110600052: pre-mRNA cleavage factor Im 25 kDa subunit 2 [K14397]
* 110610374: pre-mRNA cleavage factor Im 25 kDa subunit 1 [K14397]
* 110629596: cleavage and polyadenylation specificity factor subunit 6 [K14398]
* 110611227: cleavage and polyadenylation specificity factor subunit 6 isoform X1 [K14398]
* 110612804: nuclear poly(A) polymerase 4 [K14376; EC 2.7.7.19]
* 110616008: nuclear poly(A) polymerase 1 isoform X1 [K14376; EC 2.7.7.19]
* 110624527: nuclear poly(A) polymerase 1 [K14376; EC 2.7.7.19]
* 110627149: nuclear poly(A) polymerase 4 isoform X1 [K14376; EC 2.7.7.19]
* 110612098: nuclear poly(A) polymerase 3 [K14376; EC 2.7.7.19]
* 110605501: protein CLP1 homolog [K14399; EC 2.7.1.78]
* 110621360: polyadenylation and cleavage factor homolog 4 [K14400]
* 110605686: polyadenylation and cleavage factor homolog 4 [K14400]
* 110617284: cleavage and polyadenylation specificity factor subunit 1 isoform X1 [K14401]
* 110600371: cleavage and polyadenylation specificity factor subunit 2 isoform X1 [K14402]
* 110624826: cleavage and polyadenylation specificity factor subunit 3-I [K14403; EC 3.1.27.-]
* 110619264: uncharacterized protein LOC110619264 [K14404]
* 110599674: 30-kDa cleavage and polyadenylation specificity factor 30 isoform X1 [K14404]
* 110611362: FIP1[V]-like protein isoform X1 [K14405]
* 110613676: flowering time control protein FY isoform X1 [K15542]
* 110626340: flowering time control protein FY isoform X1 [K15542]
* 110604142: protein ANTHESIS POMOTING FACTOR 1 [K14962]
* 110604537: protein ANTHESIS POMOTING FACTOR 1 isoform X1 [K14962]
* 110600799: serine/threonine-protein phosphatase PP1 isozyme 3 isoform X2 [K06269; EC 3.1.3.16]
* 110624486: serine/threonine-protein phosphatase PP1 isozyme 4 [K06269; EC 3.1.3.16]
* 110622242: serine/threonine-protein phosphatase PP1 isozyme 1 [K06269; EC 3.1.3.16]
* 110620417: serine/threonine-protein phosphatase PP1 isozyme 1 [K06269; EC 3.1.3.16]
* 110620842: serine/threonine-protein phosphatase PP1 isozyme 2 [K06269; EC 3.1.3.16]
* 110619397: serine/threonine-protein phosphatase PP1 isozyme 4 [K06269; EC 3.1.3.16]
* 110609324: serine/threonine-protein phosphatase PP1 [K06269; EC 3.1.3.16]
* 110620019: serine/threonine-protein phosphatase PP1 isozyme 9 [K06269; EC 3.1.3.16]
* 110621962: serine/threonine-protein phosphatase PP1 isoform X1 [K06269; EC 3.1.3.16]
* 110604709: serine/threonine-protein phosphatase PP1 isozyme 2 [K06269; EC 3.1.3.16]
* 110622891: serine/threonine-protein phosphatase PP1 [K06269; EC 3.1.3.16]
* 110618777: serine/threonine-protein phosphatase PP1 isozyme 2 [K06269; EC 3.1.3.16]
* 110600061: RNA polymerase II subunit A C-terminal domain phosphatase SSU72 isoform X3 [K15544; EC 3.1.3.16]
* 110617650: RNA polymerase II subunit A C-terminal domain phosphatase SSU72 [K15544; EC 3.1.3.16]
* 110599595: cleavage stimulation factor subunit 50 isoform X1 [K14406]
* 110608484: cleavage stimulating factor 64 [K14407]
* 110599745: cleavage stimulation factor subunit 77 isoform X1 [K14408]
* 110622332: uncharacterized protein LOC110622332 isoform X1 [K06100]
* 110606635: uncharacterized protein LOC110606635 isoform X1 [K06100]
* 110610949: heterogeneous nuclear ribonucleoprotein 1 [K14411]
* 110623363: heterogeneous nuclear ribonucleoprotein 1 [K14411]
* 110629921: heterogeneous nuclear ribonucleoprotein 1 [K14411]
* 110623456: heterogeneous nuclear ribonucleoprotein 1 [K14411]
* 110629892: RNA-binding protein Musashi homolog 1 isoform X1 [K14411]
* 110602248: heterogeneous nuclear ribonucleoprotein 1 [K14411]
* 110608293: heterogeneous nuclear ribonucleoprotein 1 [K14411]
* 110628080: RNA-binding protein Musashi homolog 1 isoform X1 [K14411]
* 110621109: heterogeneous nuclear ribonucleoprotein 1 [K14411]
* 110607075: RNA-binding protein 1 [K14411]
* 110601325: heterogeneous nuclear ribonucleoprotein 1 [K14411]
* 110621211: polyadenylate-binding protein 7 [K13126]
* 110628146: polyadenylate-binding protein 2 [K13126]
* 110619158: polyadenylate-binding protein 8 [K13126]
* 110629828: polyadenylate-binding protein 2 [K13126]
* 110613098: polyadenylate-binding protein 4-like isoform X1 [K13126]
* 110624205: polyadenylate-binding protein 2 [K13126]
* 110626390: polyadenylate-binding protein 4-like [K13126]
* 110625047: 30S ribosomal protein 2, chloroplastic [K13126]
* 110609284: polyadenylate-binding protein 3 isoform X1 [K13126]
* 110620352: eukaryotic peptide chain release factor subunit 1-3 [K03265]
* 110613454: eukaryotic peptide chain release factor subunit 1-3 [K03265]
* 110625931: eukaryotic peptide chain release factor subunit 1-3 [K03265]
* 110599846: eukaryotic peptide chain release factor GTP-binding subunit ERF3A isoform X1 [K03267]
* 110617494: eukaryotic peptide chain release factor GTP-binding subunit ERF3A isoform X1 [K03267]
* 110604816: regulator of nonsense transcripts 1 homolog [K14326; EC 5.6.2.5, 5.6.2.3]
* 110618587: regulator of nonsense transcripts UPF2 [K14327]
* 110601200: uncharacterized protein LOC110601200 [K08873; EC 2.7.11.1]
* 110629567: protein SMG7 [K14409]
* 110609789: protein SMG7 [K14409]
* 110601864: serine/threonine-protein phosphatase PP2A-2 catalytic subunit isoform X1 [K04382; EC 3.1.3.16]
* 110615806: serine/threonine-protein phosphatase PP2A catalytic subunit [K04382; EC 3.1.3.16]
* 110631242: serine/threonine-protein phosphatase PP2A-2 catalytic subunit [K04382; EC 3.1.3.16]
* 110609072: serine/threonine-protein phosphatase PP2A catalytic subunit [K04382; EC 3.1.3.16]
* 110620031: serine/threonine-protein phosphatase PP2A-4 catalytic subunit isoform X1 [K04382; EC 3.1.3.16]
* 110622849: serine/threonine-protein phosphatase PP2A-4 catalytic subunit isoform X1 [K04382; EC 3.1.3.16]
* 110611412: serine/threonine-protein phosphatase PP2A-2 catalytic subunit isoform X1 [K04382; EC 3.1.3.16]
* 110624490: serine/threonine-protein phosphatase 2A 65 kDa regulatory subunit A beta isoform [K03456]
* 110599796: serine/threonine-protein phosphatase 2A 65 kDa regulatory subunit A beta isoform isoform X1 [K03456]
* 110618206: serine/threonine-protein phosphatase 2A 65 kDa regulatory subunit A beta isoform isoform X1 [K03456]
* 110614578: serine/threonine-protein phosphatase 2A 65 kDa regulatory subunit A beta isoform [K03456]
* 110613555: serine/threonine protein phosphatase 2A 55 kDa regulatory subunit B beta isoform isoform X1 [K04354]
* 110626413: serine/threonine protein phosphatase 2A 55 kDa regulatory subunit B beta isoform isoform X1 [K04354]
* 110611712: probable serine/threonine-protein phosphatase 2A regulatory subunit B'' subunit TON2 [K11583]
* 110602210: probable serine/threonine-protein phosphatase 2A regulatory subunit B'' subunit TON2 [K11583]
* 110629553: serine/threonine protein phosphatase 2A regulatory subunit B''alpha isoform X1 [K11583]
* 110611345: serine/threonine protein phosphatase 2A regulatory subunit B''beta [K11583]
* 110622700: serine/threonine protein phosphatase 2A regulatory subunit B''beta [K11583]
* 110621654: probable serine/threonine protein phosphatase 2A regulatory subunit B''gamma isoform X1 [K11583]
* 110625510: serine/threonine protein phosphatase 2A 57 kDa regulatory subunit B' beta isoform [K11584]
* 110629018: serine/threonine protein phosphatase 2A 59 kDa regulatory subunit B' gamma isoform [K11584]
* 110630356: serine/threonine protein phosphatase 2A 57 kDa regulatory subunit B' theta isoform [K11584]
* 110603800: serine/threonine protein phosphatase 2A 57 kDa regulatory subunit B' kappa isoform isoform X1 [K11584]
* 110603815: serine/threonine protein phosphatase 2A 57 kDa regulatory subunit B' kappa isoform isoform X1 [K11584]
* 110604558: serine/threonine protein phosphatase 2A 57 kDa regulatory subunit B' theta isoform [K11584]
* 110623170: serine/threonine protein phosphatase 2A 57 kDa regulatory subunit B' beta isoform isoform X1 [K11584]
* 110621794: serine/threonine protein phosphatase 2A 57 kDa regulatory subunit B' beta isoform isoform X1 [K11584]
* 110628215: serine/threonine protein phosphatase 2A 57 kDa regulatory subunit B' theta isoform [K11584]
* 110628240: serine/threonine protein phosphatase 2A 59 kDa regulatory subunit B' eta isoform [K11584]
* 110612378: serine/threonine protein phosphatase 2A 57 kDa regulatory subunit B' kappa isoform isoform X1 [K11584]
* 110628113: serine/threonine protein phosphatase 2A 59 kDa regulatory subunit B' gamma isoform [K11584]
* 110611818: HBS1-like protein isoform X1 [K14416]
* 110621351: protein PELOTA 1 [K06965]
* 122721271: uncharacterized protein LOC122721271 isoform X1 [K06965]
* 122721556: uncharacterized protein LOC122721556 isoform X1 [K06965]

This pathway is mRNA surveillance pathway - Manihot esculenta (cassava).
KEGG pathway mesc03015
Class: Genetic Information Processing > Translation
